One subsystem of EMBL GEMs Ruminococcaceae bacterium KHP2, a genome-scale metabolic model of Ruminococcaceae bacterium KHP2: 66 reactions and 35 genes.
The model file names no subsystems; reactions are grouped by the subsystem or pathway that their identifiers have in BiGG, VMH, KEGG or MetaCyc, so a group may be only a fragment of its pathway.

1. 2  hydroxymethyl phenol transport inout via proton symport
   H+ [extracellular space] + 2 Hydroxymethyl phenol [extracellular space] <=> H+ [cytosol] + 2 Hydroxymethyl phenol [cytosol]

2. 2 Phosphoglycolate transport inout via proton symport
   H+ [extracellular space] + 2-Phosphoglycolate [extracellular space] <=> 2-Phosphoglycolate [cytosol] + H+ [cytosol]

3. 5 Methylthio D ribose transport inout via proton symport
   5-Methylthio-D-ribose [extracellular space] + H+ [extracellular space] <=> 5-Methylthio-D-ribose [cytosol] + H+ [cytosol]

4. L arabinitol transport via passive diffusion
   L Arabinitol [extracellular space] <=> L Arabinitol [cytosol]

5. 4 aminobenzoate extracellular to cytosol
   4-Aminobenzoate [extracellular space] <=> 4-Aminobenzoate [cytosol]

6. Arbutin transport via PEPPyr PTS
   Phosphoenolpyruvate [cytosol] + Arbutin [extracellular space] => Arbutin 6-phosphate [cytosol] + Pyruvate [cytosol]

7. L asparagine reversible transport via proton symport
   L-Asparagine [extracellular space] + H+ [extracellular space] <=> L-Asparagine [cytosol] + H+ [cytosol]

8. Calcium efflux  via ABC system, EC 3.6.3, 3.6.3.8
   ATP [cytosol] + Calcium [cytosol] + H2O [cytosol] => ADP [cytosol] + H+ [cytosol] + Phosphate [cytosol] + Calcium [extracellular space]
   Genes: WP_084329318.1

9. Cadmium transport out via ABC system, EC 3.6.3.46
   ATP [cytosol] + Cadmium [cytosol] + H2O [cytosol] => ADP [cytosol] + H+ [cytosol] + Phosphate [cytosol] + Cadmium [extracellular space]
   Genes: WP_084329465.1

10. Cadminum transport out via antiport
   Cadmium [cytosol] + H+ [extracellular space] + Potassium [extracellular space] => H+ [cytosol] + Potassium [cytosol] + Cadmium [extracellular space]
   Genes: WP_028513524.1

11. Choline transport via ABC system
   ATP [cytosol] + H2O [cytosol] + Choline [extracellular space] => ADP [cytosol] + Choline [cytosol] + H+ [cytosol] + Phosphate [cytosol]

12. Chloride transport via proton antiport (2:1) (periplasm)
   H+ [cytosol] + 2 Chloride [extracellular space] <=> 2 Chloride [cytosol] + H+ [extracellular space]

13. COAt
   CoA [extracellular space] <=> CoA [cytosol]

14. Copper export via ATPase, EC 3.6.3.4
   ATP [cytosol] + Cu2+ [cytosol] + H2O [cytosol] => ADP [cytosol] + H+ [cytosol] + Phosphate [cytosol] + Cu2+ [extracellular space]
   Genes: WP_084329908.1

15. D-alanine transport via proton symport
   D-Alanine [extracellular space] + H+ [extracellular space] <=> D-Alanine [cytosol] + H+ [cytosol]
   Genes: WP_028513478.1

16. Dodecanoate transport via proton symport
   Dodecanoate (n-C12:0) [periplasm] + H+ [periplasm] => Dodecanoate (n-C12:0) [cytosol] + H+ [cytosol]
   Genes: WP_081799760.1

17. D-serine transport via proton symport
   H+ [extracellular space] + D-Serine [extracellular space] <=> H+ [cytosol] + D-Serine [cytosol]
   Genes: WP_028513478.1

18. Iron (II) transport via ABC system
   ATP [cytosol] + H2O [cytosol] + Fe2+ [extracellular space] => ADP [cytosol] + Fe2+ [cytosol] + H+ [cytosol] + Phosphate [cytosol]
   Genes: WP_037273397.1 or WP_084328996.1 or WP_084330040.1 or (WP_028511462.1 and WP_037273397.1)

19. Folate transport via proton simport
   H+ [extracellular space] + Folate [extracellular space] <=> H+ [cytosol] + Folate [cytosol]

20. D-galacturonate transport via proton symport, reversible
   D-Galacturonate [extracellular space] + H+ [extracellular space] <=> D-Galacturonate [cytosol] + H+ [cytosol]

21. D-gluconate transport via proton symport, reversible
   D-Gluconate [extracellular space] + H+ [extracellular space] <=> D-Gluconate [cytosol] + H+ [cytosol]

22. D-glucuronate transport via proton symport, reversible
   D-Glucuronate [extracellular space] + H+ [extracellular space] <=> D-Glucuronate [cytosol] + H+ [cytosol]

23. L-glutamine transport via ABC system, EC 3.6.3.21
   ATP [cytosol] + H2O [cytosol] + L-Glutamine [extracellular space] => ADP [cytosol] + L-Glutamine [cytosol] + H+ [cytosol] + Phosphate [cytosol]
   Genes: WP_028513458.1 and WP_028513464.1 and WP_084329527.1

24. L-glutamate transport via ABC system, EC 3.6.3.21
   ATP [cytosol] + H2O [cytosol] + L-Glutamate [extracellular space] => ADP [cytosol] + L-Glutamate [cytosol] + H+ [cytosol] + Phosphate [cytosol]
   Genes: WP_028513148.1 and WP_084329351.1

25. Glucan transport via ATP transporter
   ATP [cytosol] + H2O [cytosol] + Beta-1,3/1,4-glucan (Barley, n=6, Glc beta1->3,4 Glc) [extracellular space] => ADP [cytosol] + H+ [cytosol] + Phosphate [cytosol] + Beta-1,3/1,4-glucan (Barley, n=6, Glc beta1->3,4 Glc) [cytosol]

26. Glucan transport via ATP transporter
   ATP [cytosol] + H2O [cytosol] + Beta-1,3/1,4-glucan (Barley, n=4, Glc beta1->3,4 Glc) [extracellular space] => ADP [cytosol] + H+ [cytosol] + Phosphate [cytosol] + Beta-1,3/1,4-glucan (Barley, n=4, Glc beta1->3,4 Glc) [cytosol]

27. Glycine betaine transport via proton symport, reversible
   Glycine betaine [extracellular space] + H+ [extracellular space] <=> Glycine betaine [cytosol] + H+ [cytosol]

28. Glycogen transport in
   Glycogen [extracellular space] => Glycogen [cytosol]

29. Hexadecanoate transport via proton symport
   H+ [periplasm] + Hexadecanoate (n-C16:0) [periplasm] => H+ [cytosol] + Hexadecanoate (n-C16:0) [cytosol]

30. Ydroxyphenylacetate transport in via proton symporter
   H+ [extracellular space] + 4-Hydroxyphenylacetate [extracellular space] <=> H+ [cytosol] + 4-Hydroxyphenylacetate [cytosol]

31. Hydroquinone transport inout via proton symport
   H+ [extracellular space] + Hydroquinone [extracellular space] <=> H+ [cytosol] + Hydroquinone [cytosol]

32. Indoleacetaldehyde transport  extracellular
   Indole 3 acetaldehyde [cytosol] <=> Indole 3 acetaldehyde [extracellular space]

33. Lactose transport via PEP:Pyr PTS
   Phosphoenolpyruvate [cytosol] + Lactose [extracellular space] => Pyruvate [cytosol] + Lactose-6-phosphate [cytosol]

34. Lactose transport via ABC system (import)
   ATP [cytosol] + H2O [cytosol] + Lactose [extracellular space] => ADP [cytosol] + H+ [cytosol] + Lactose [cytosol] + Phosphate [cytosol]

35. Laminoribiose transport via ABC-transporter
   ATP [cytosol] + H2O [cytosol] + Laminaribiose [extracellular space] => ADP [cytosol] + H+ [cytosol] + Phosphate [cytosol] + Laminaribiose [cytosol]

36. Malate HNa lactate antiporter
   L-Lactate [cytosol] + Sodium [cytosol] + 2 H+ [extracellular space] + L-Malate [extracellular space] => 2 H+ [cytosol] + L-Malate [cytosol] + L-Lactate [extracellular space] + Sodium [extracellular space]

37. Maltose transport via ABC system, EC 3.6.3.19
   ATP [cytosol] + H2O [cytosol] + Maltose [extracellular space] => ADP [cytosol] + H+ [cytosol] + Maltose [cytosol] + Phosphate [cytosol]

38. MALTHPabc
   ATP [cytosol] + H2O [cytosol] + Maltoheptaose [extracellular space] => ADP [cytosol] + H+ [cytosol] + Maltoheptaose [cytosol] + Phosphate [cytosol]

39. MAN1P transport inout via proton symport
   H+ [extracellular space] + D-Mannose 1-phosphate [extracellular space] <=> H+ [cytosol] + D-Mannose 1-phosphate [cytosol]

40. Mannotetraose transport via ABC transporter
   ATP [cytosol] + H2O [cytosol] + Mannotetraose [extracellular space] => ADP [cytosol] + H+ [cytosol] + Phosphate [cytosol] + Mannotetraose [cytosol]

41. L-methionine transport via ABC system
   ATP [cytosol] + H2O [cytosol] + L-Methionine [extracellular space] => ADP [cytosol] + H+ [cytosol] + L-Methionine [cytosol] + Phosphate [cytosol]
   Genes: WP_028513074.1 and WP_037273691.1 and WP_084329402.1

42. Magnesium transport via ABC system, EC 3.6.3.2
   ATP [cytosol] + H2O [cytosol] + Magnesium [extracellular space] => ADP [cytosol] + H+ [cytosol] + Magnesium [cytosol] + Phosphate [cytosol]
   Genes: WP_028512682.1

43. Magnesium transport in/out via permease (no H+)
   Magnesium [extracellular space] => Magnesium [cytosol]
   Genes: WP_084329773.1 or WP_084329909.1

44. Manganese transport via ABC system, EC 3.6.3.35
   ATP [cytosol] + H2O [cytosol] + Mn2+ [extracellular space] => ADP [cytosol] + H+ [cytosol] + Mn2+ [cytosol] + Phosphate [cytosol]
   Genes: WP_084329416.1

45. Ammonia ireversible transport (periplasm)
   H+ [periplasm] + Ammonium [periplasm] => H+ [cytosol] + Ammonium [cytosol]
   Genes: WP_084329366.1

46. O-antigen unit (O5) translocase
   H+ [periplasm] + Undecaprenyl diphosphate galactose-rhamnose-mannose-abequose-acetyl [cytosol] => H+ [cytosol] + Undecaprenyl diphosphate galactose-rhamnose-mannose-abequose-acetyl [periplasm]

47. O-antigen unit (O5) translocase
   Undecaprenyl diphosphate galactose-rhamnose-mannose-abequose-acetyl [periplasm] => Undecaprenyl diphosphate galactose-rhamnose-mannose-abequose-acetyl [extracellular space]

48. Octadecanoate transport via proton symport
   H+ [periplasm] + Octadecanoate (n-C18:0) [periplasm] => H+ [cytosol] + Octadecanoate (n-C18:0) [cytosol]

49. PACt2r
   H+ [extracellular space] + Phenylacetic acid [extracellular space] <=> H+ [cytosol] + Phenylacetic acid [cytosol]

50. Pdima translocase
   Phthiocerol dimycocerosate A (Mtb) [cytosol] => Phthiocerol dimycocerosate A (Mtb) [extracellular space]

51. Phosphate transport in/out via three Na+ symporter
   3 Sodium [extracellular space] + Phosphate [extracellular space] => 3 Sodium [cytosol] + Phosphate [cytosol]
   Genes: WP_051601948.1

52. Inorganic diphosphatase (sodium translocation)
   H2O [cytosol] + Sodium [cytosol] + Diphosphate [cytosol] => H+ [cytosol] + 2 Phosphate [cytosol] + Sodium [extracellular space]

53. Raffinose transport in via proton symport
   H+ [extracellular space] + Raffinose [extracellular space] => H+ [cytosol] + Raffinose [cytosol]

54. D-ribose transport via ABC system, EC 3.6.3.17
   ATP [cytosol] + H2O [cytosol] + D-Ribose [extracellular space] => ADP [cytosol] + H+ [cytosol] + Phosphate [cytosol] + D-Ribose [cytosol]
   Genes: WP_084329547.1 and WP_084329552.1 and WP_084329553.1 and WP_084329554.1

55. Riboflavin transport in via proton symport
   H+ [extracellular space] + Riboflavin [extracellular space] => H+ [cytosol] + Riboflavin [cytosol]
   Genes: WP_084329232.1

56. Salicin transport via PEP:Pyr PTS
   Phosphoenolpyruvate [cytosol] + Salicin [extracellular space] => Pyruvate [cytosol] + Salicin 6-phosphate [cytosol]

57. Sulfate transport in via proton symport
   H+ [extracellular space] + Sulfate [extracellular space] => H+ [cytosol] + Sulfate [cytosol]
   Genes: WP_084329488.1

58. Sulfur diffusion
   Sulfur [extracellular space] <=> Sulfur [cytosol]
   Genes: none (spontaneous)

59. Tetradecanoate transport via proton symport
   H+ [periplasm] + Tetradecanoate (n-C14:0) [periplasm] => H+ [cytosol] + Tetradecanoate (n-C14:0) [cytosol]
   Genes: WP_081799760.1

60. Xylotriose ABC transport
   ATP [cytosol] + H2O [cytosol] + Xylotriose [extracellular space] => ADP [cytosol] + H+ [cytosol] + Phosphate [cytosol] + Xylotriose [cytosol]

61. D-xylose transport via ABC system
   ATP [cytosol] + H2O [cytosol] + D-Xylose [extracellular space] => ADP [cytosol] + H+ [cytosol] + Phosphate [cytosol] + D-Xylose [cytosol]
   Genes: WP_028512179.1 and WP_028512180.1 and WP_084330122.1

62. Xylobiose ABC transport
   ATP [cytosol] + H2O [cytosol] + Xylobiose [extracellular space] => ADP [cytosol] + H+ [cytosol] + Phosphate [cytosol] + Xylobiose [cytosol]

63. Cobalt transport via ABC system
   ATP [cytosol] + H2O [cytosol] + Co2+ [extracellular space] => ADP [cytosol] + Co2+ [cytosol] + H+ [cytosol] + Phosphate [cytosol]
   Genes: WP_084330136.1 and WP_084330137.1

64. Cobalt (Co+2) transport via diffusion (extracellular to cytoplasm)
   Co2+ [cytosol] <=> Co2+ [extracellular space]
   Genes: WP_084329909.1

65. Zinc transport out via antiport
   Zinc [cytosol] + H+ [extracellular space] + Potassium [extracellular space] => H+ [cytosol] + Potassium [cytosol] + Zinc [extracellular space]
   Genes: WP_028513524.1

66. Zinc transport via ABC system, EC 3.6.3.5
   ATP [cytosol] + H2O [cytosol] + Zinc [extracellular space] => ADP [cytosol] + H+ [cytosol] + Phosphate [cytosol] + Zinc [cytosol]
   Genes: WP_084329416.1

Genes: WP_084329318.1, WP_084329465.1, WP_028513524.1, WP_084330136.1, WP_084330137.1, WP_084329909.1, WP_084329908.1, WP_028513478.1, WP_081799760.1, WP_037273397.1, WP_084328996.1, WP_084330040.1, WP_028511462.1, WP_028513458.1, WP_028513464.1, WP_084329527.1, WP_028513148.1, WP_084329351.1, WP_028513074.1, WP_037273691.1, WP_084329402.1, WP_028512682.1, WP_084329773.1, WP_084329416.1, WP_084329366.1, WP_051601948.1, WP_084329547.1, WP_084329552.1, WP_084329553.1, WP_084329554.1, WP_084329232.1, WP_084329488.1, WP_028512179.1, WP_028512180.1, WP_084330122.1

Subsystem: Transport